UMP biosynthesis via de novo pathway in Stenotrophomonas pictorum JCM 9942

Class: Pyrimidine metabolism. Proteins placed by automatic annotation (unreviewed entries).

Sub-pathway: (S)-dihydroorotate from bicarbonate
Step 1 of 3: carbamoyl-phosphate synthase (glutamine-hydrolyzing) (EC 6.3.5.5); glutaminase (EC 3.5.1.2). Genes: carA (ARC78_01395, A0A0R0A3S2)
  hydrogencarbonate + L-glutamine + 2 ATP + H2O = carbamoyl phosphate + L-glutamate + 2 ADP + phosphate + 2 H(+) [RHEA:18633]
  L-glutamine + H2O = L-glutamate + NH4(+) [RHEA:15889]
Step 1 of 3: carbamoyl-phosphate synthase (glutamine-hydrolyzing) (EC 6.3.5.5); carbamoyl-phosphate synthase (ammonia) (EC 6.3.4.16). Genes: carB (ARC78_01400, A0A0R0ABB3)
  hydrogencarbonate + L-glutamine + 2 ATP + H2O = carbamoyl phosphate + L-glutamate + 2 ADP + phosphate + 2 H(+) [RHEA:18633]
  hydrogencarbonate + NH4(+) + 2 ATP = carbamoyl phosphate + 2 ADP + phosphate + 2 H(+) [RHEA:18029]
Step 2 of 3: aspartate carbamoyltransferase (EC 2.1.3.2). Genes: pyrB (ARC78_12620, A0A0R0A5R6)
  carbamoyl phosphate + L-aspartate = N-carbamoyl-L-aspartate + phosphate + H(+) [RHEA:20013]

Sub-pathway: orotate from (S)-dihydroorotate (quinone route)
Step 1 of 1: dihydroorotate dehydrogenase (quinone) (EC 1.3.5.2). Genes: pyrD (ARC78_12930, A0A0R0AHI3)
  (S)-dihydroorotate + a quinone = orotate + a quinol [RHEA:30187]

Sub-pathway: UMP from orotate
Step 1 of 2: orotate phosphoribosyltransferase (EC 2.4.2.10). Genes: pyrE (ARC78_10720, A0A0R0AB83)
  orotidine 5'-phosphate + diphosphate = orotate + 5-phospho-alpha-D-ribose 1-diphosphate [RHEA:10380]
Step 2 of 2: orotidine-5'-phosphate decarboxylase (EC 4.1.1.23). Genes: pyrF (ARC78_05050, A0A0R0AHY6)
  orotidine 5'-phosphate + H(+) = UMP + CO2 [RHEA:11596]
